Organism: Sphingomonas piscis. Proteins placed by automatic annotation (unreviewed entries).

Sub-pathway: CDP-diacylglycerol from sn-glycerol 3-phosphate
Step 3 of 3: phosphatidate cytidylyltransferase (EC 2.7.7.41). Genes: G7077_00155 (A0A6G7YLF3)
  a 1,2-diacyl-sn-glycero-3-phosphate + CTP + H(+) = a CDP-1,2-diacyl-sn-glycerol + diphosphate [RHEA:16229]

Pathway: CDP-diacylglycerol biosynthesis (phospholipid metabolism) in Sphingomonas piscis.
